Pathway: Mismatch repair - Lactobacillus panisapium
KEGG pathway lpai03430
Organism: Lactobacillus panisapium (Prokaryotes > Bacteria > Bacilli > Lactobacillus)
Projected from a reference pathway through KEGG orthologs, so not all of it need apply to this organism.
Class: Genetic Information Processing > Replication and repair

[Genes]
mutS (GYM71_07225): DNA mismatch repair protein MutS [K03555]
GYM71_02410: endonuclease MutS2 [K07456]
mutL (GYM71_07220): DNA mismatch repair endonuclease MutL [K03572]
GYM71_01195: AAA family ATPase [K03657; EC 5.6.2.4]
pcrA (GYM71_03135): DNA helicase PcrA [K03657; EC 5.6.2.4]
GYM71_06175: exodeoxyribonuclease VII large subunit [K03601; EC 3.1.11.6]
GYM71_06170: exodeoxyribonuclease VII small subunit [K03602; EC 3.1.11.6]
recJ (GYM71_05670): single-stranded-DNA-specific exonuclease RecJ [K07462; EC 3.1.-.-]
ssb (GYM71_00040): single-stranded DNA-binding protein [K03111]
GYM71_04770: DNA polymerase III subunit alpha [K02337; EC 2.7.7.7]
GYM71_05755: PolC-type DNA polymerase III [K03763; EC 2.7.7.7]
dnaN (GYM71_00010): DNA polymerase III subunit beta [K02338; EC 2.7.7.7]
dnaX (GYM71_07340): DNA polymerase III subunit gamma/tau [K02343; EC 2.7.7.7]
holA (GYM71_04680): DNA polymerase III subunit delta [K02340; EC 2.7.7.7]
GYM71_07310: DNA polymerase III subunit delta [K02341; EC 2.7.7.7]
GYM71_01805: 3'-5' exonuclease [K02342; EC 2.7.7.7]
GYM71_03895: 3'-5' exonuclease [K02342; EC 2.7.7.7]
ligA (GYM71_03140): NAD-dependent DNA ligase LigA [K01972; EC 6.5.1.2]
